# Protein biosynthesis > translation initiation > eIF2A-eIF5B initiator tRNA carrier complex > component eIF2A

Organism: Zea mays
Source: MapMan bin assignment (PLAZA 5.0)

Genes assigned to this bin (1):
- LOC100304267 (Eukaryotic translation initiation factor eIF2A family protein)

Identifier: 17.4.3.1
Parent bin: Protein biosynthesis > translation initiation > eIF2A-eIF5B initiator tRNA carrier complex
